Cellulose degradation in Penicillium decumbens

Class: Glycan metabolism. Proteins placed by automatic annotation (unreviewed entries).

Other members. Genes: bgl1 (D3JUX2), PENDEC_c008G04526 (A0A1V6PDU8)
